A KEGG organism pathway
Organism: Enterobacter cancerogenus (Prokaryotes > Bacteria > Enterobacteria > Enterobacter)
The steps and any description are KEGG's general ones. This genome's genes are matched to them by orthology.

Reaction sequence 1:
1) 5-Phospho-alpha-D-ribose 1-diphosphate + L-Glutamine => 5-Phosphoribosylamine. 5-Phosphoribosylamine + Diphosphate + L-Glutamate <=> L-Glutamine + 5-Phospho-alpha-D-ribose 1-diphosphate + H2O (R01072, EC 2.4.2.14). Catalysed by amidophosphoribosyltransferase: CWI88_06625.
2) 5-Phosphoribosylamine => 5'-Phosphoribosylglycinamide. ATP + 5-Phosphoribosylamine + Glycine <=> ADP + Orthophosphate + 5'-Phosphoribosylglycinamide (R04144, EC 6.3.4.13). Catalysed by phosphoribosylamine---glycine ligase: CWI88_01270.
3) 5'-Phosphoribosylglycinamide => 5'-Phosphoribosyl-N-formylglycinamide. 10-Formyltetrahydrofolate + 5'-Phosphoribosylglycinamide <=> Tetrahydrofolate + 5'-Phosphoribosyl-N-formylglycinamide (R04325, EC 2.1.2.2). Catalysed by phosphoribosylglycinamide formyltransferase 1: CWI88_06055. Alternatively: Formate + ATP + 5'-Phosphoribosylglycinamide <=> ADP + Orthophosphate + 5'-Phosphoribosyl-N-formylglycinamide (R06974, EC 6.3.1.21). Catalysed by phosphoribosylglycinamide formyltransferase 2: CWI88_09145.
4) 5'-Phosphoribosyl-N-formylglycinamide => 2-(Formamido)-N1-(5'-phosphoribosyl)acetamidine. ATP + 5'-Phosphoribosyl-N-formylglycinamide + L-Glutamine + H2O <=> ADP + Orthophosphate + 2-(Formamido)-N1-(5'-phosphoribosyl)acetamidine + L-Glutamate (R04463, EC 6.3.5.3). Catalysed by phosphoribosylformylglycinamidine synthase: CWI88_05770.
5) 2-(Formamido)-N1-(5'-phosphoribosyl)acetamidine => Aminoimidazole ribotide. ATP + 2-(Formamido)-N1-(5'-phosphoribosyl)acetamidine <=> ADP + Orthophosphate + Aminoimidazole ribotide (R04208, EC 6.3.3.1). Catalysed by phosphoribosylformylglycinamidine cyclo-ligase: CWI88_06060.
6) Aminoimidazole ribotide => 5-Carboxyamino-1-(5-phospho-D-ribosyl)imidazole. ATP + Aminoimidazole ribotide + HCO3- <=> ADP + Orthophosphate + 5-Carboxyamino-1-(5-phospho-D-ribosyl)imidazole (R07404, EC 6.3.4.18). Catalysed by 5-(carboxyamino)imidazole ribonucleotide synthase: CWI88_16915.
7) 5-Carboxyamino-1-(5-phospho-D-ribosyl)imidazole <=> 1-(5-Phospho-D-ribosyl)-5-amino-4-imidazolecarboxylate (R07405, EC 5.4.99.18). Catalysed by 5-(carboxyamino)imidazole ribonucleotide mutase: purE (CWI88_16910).
8) 1-(5-Phospho-D-ribosyl)-5-amino-4-imidazolecarboxylate <=> 1-(5'-Phosphoribosyl)-5-amino-4-(N-succinocarboxamide)-imidazole. ATP + 1-(5-Phospho-D-ribosyl)-5-amino-4-imidazolecarboxylate + L-Aspartate <=> ADP + Orthophosphate + 1-(5'-Phosphoribosyl)-5-amino-4-(N-succinocarboxamide)-imidazole (R04591, EC 6.3.2.6). Catalysed by phosphoribosylaminoimidazole-succinocarboxamide synthase: CWI88_06140.
9) 1-(5'-Phosphoribosyl)-5-amino-4-(N-succinocarboxamide)-imidazole <=> 1-(5'-Phosphoribosyl)-5-amino-4-imidazolecarboxamide. 1-(5'-Phosphoribosyl)-5-amino-4-(N-succinocarboxamide)-imidazole <=> Fumarate + 1-(5'-Phosphoribosyl)-5-amino-4-imidazolecarboxamide (R04559, EC 4.3.2.2). Catalysed by adenylosuccinate lyase: CWI88_13690.
10) 1-(5'-Phosphoribosyl)-5-amino-4-imidazolecarboxamide => 1-(5'-Phosphoribosyl)-5-formamido-4-imidazolecarboxamide. 10-Formyltetrahydrofolate + 1-(5'-Phosphoribosyl)-5-amino-4-imidazolecarboxamide <=> Tetrahydrofolate + 1-(5'-Phosphoribosyl)-5-formamido-4-imidazolecarboxamide (R04560, EC 2.1.2.3). Catalysed by phosphoribosylaminoimidazolecarboxamide formyltransferase / IMP cyclohydrolase: purH (CWI88_01275).
11) 1-(5'-Phosphoribosyl)-5-formamido-4-imidazolecarboxamide <=> IMP. IMP + H2O <=> 1-(5'-Phosphoribosyl)-5-formamido-4-imidazolecarboxamide (R01127, EC 3.5.4.10). Catalysed by phosphoribosylaminoimidazolecarboxamide formyltransferase / IMP cyclohydrolase: purH.

Reaction sequence 2:
1) IMP => Xanthosine 5'-phosphate. IMP + NAD+ + H2O <=> Xanthosine 5'-phosphate + NADH + H+ (R01130, EC 1.1.1.205). Catalysed by IMP dehydrogenase: CWI88_06015.
2) Xanthosine 5'-phosphate => GMP. ATP + Xanthosine 5'-phosphate + Ammonia <=> AMP + Diphosphate + GMP (R01230, EC 6.3.5.2). Catalysed by GMP synthase (glutamine-hydrolysing): guaA (CWI88_06020). Alternatively: ATP + Xanthosine 5'-phosphate + L-Glutamine + H2O <=> AMP + Diphosphate + GMP + L-Glutamate (R01231, EC 6.3.5.2). Catalysed by GMP synthase (glutamine-hydrolysing): guaA.
3) GMP <=> GDP. ATP + GMP <=> ADP + GDP (R00332, EC 2.7.4.8). Catalysed by guanylate kinase: CWI88_00580.
4) GDP <=> GTP. ATP + GDP <=> ADP + GTP (R00330, EC 2.7.4.6). Catalysed by nucleoside-diphosphate kinase: CWI88_05945.

Reaction sequence 3:
1) IMP => N6-(1,2-Dicarboxyethyl)-AMP. GTP + IMP + L-Aspartate <=> GDP + Orthophosphate + N6-(1,2-Dicarboxyethyl)-AMP (R01135, EC 6.3.4.4). Catalysed by adenylosuccinate synthase: CWI88_20145.
2) N6-(1,2-Dicarboxyethyl)-AMP => AMP. N6-(1,2-Dicarboxyethyl)-AMP <=> Fumarate + AMP (R01083, EC 4.3.2.2). Catalysed by adenylosuccinate lyase: CWI88_13690.
3) AMP <=> ADP. ATP + AMP <=> 2 ADP (R00127, EC 2.7.4.3). Catalysed by adenylate kinase: CWI88_17030.
4) ADP <=> ATP. ATP + NDP <=> ADP + Nucleoside triphosphate (R00331, EC 2.7.4.6). Catalysed by nucleoside-diphosphate kinase: CWI88_05945.

Reaction sequence 4:
1) ADP => dADP. dADP + Thioredoxin disulfide + H2O <=> Thioredoxin + ADP (R02017, EC 1.17.4.1). Catalysed by ribonucleoside-diphosphate reductase alpha chain: CWI88_05030, CWI88_06970; ribonucleoside-diphosphate reductase beta chain: nrdF (CWI88_05025), CWI88_06965.
2) dADP <=> dATP. ATP + dADP <=> ADP + dATP (R01137, EC 2.7.4.6). Catalysed by nucleoside-diphosphate kinase: CWI88_05945.
3) New starting compound: GDP => dGDP. dGDP + Thioredoxin disulfide + H2O <=> GDP + Thioredoxin (R02019, EC 1.17.4.1). Catalysed by ribonucleoside-diphosphate reductase alpha chain: CWI88_05030, CWI88_06970; ribonucleoside-diphosphate reductase beta chain: nrdF, CWI88_06965.
4) dGDP <=> dGTP. ATP + dGDP <=> ADP + dGTP (R01857, EC 2.7.4.6). Catalysed by nucleoside-diphosphate kinase: CWI88_05945.
5) New starting compound: CDP => dCDP. dCDP + Thioredoxin disulfide + H2O <=> Thioredoxin + CDP (R02024, EC 1.17.4.1). Catalysed by ribonucleoside-diphosphate reductase alpha chain: CWI88_05030, CWI88_06970; ribonucleoside-diphosphate reductase beta chain: nrdF, CWI88_06965.
6) dCDP => dCTP. ATP + dCDP <=> ADP + dCTP (R02326, EC 2.7.4.6). Catalysed by nucleoside-diphosphate kinase: CWI88_05945.
7) New starting compound: UDP => dUDP. dUDP + Thioredoxin disulfide + H2O <=> Thioredoxin + UDP (R02018, EC 1.17.4.1). Catalysed by ribonucleoside-diphosphate reductase alpha chain: CWI88_05030, CWI88_06970; ribonucleoside-diphosphate reductase beta chain: nrdF, CWI88_06965.
8) dUDP => dUTP. ATP + dUDP <=> ADP + dUTP (R02331, EC 2.7.4.6). Catalysed by nucleoside-diphosphate kinase: CWI88_05945.

Reaction sequence 5 (genes listed for only part of it):
1) AMP => IMP. Reaction R00181. No gene is listed for this step.
2) IMP => Inosine. IMP + H2O <=> Inosine + Orthophosphate (R01126, EC 3.1.3.5, 3.1.3.-). Catalysed by 5'-nucleotidase: CWI88_16025; 5'/3'-nucleotidase: CWI88_04670; 5'-nucleotidase / UDP-sugar diphosphatase: ushA (CWI88_17005); GMP/IMP 5'-nucleotidase: CWI88_20990.
3) From the substrate of step 1: AMP => Adenosine. AMP + H2O <=> Adenosine + Orthophosphate (R00183, EC 3.1.3.5). Catalysed by 5'-nucleotidase: CWI88_16025; 5'/3'-nucleotidase: CWI88_04670; 5'-nucleotidase / UDP-sugar diphosphatase: ushA.
4) Adenosine => Inosine. Adenosine + H2O <=> Inosine + Ammonia (R01560, EC 3.5.4.4). Catalysed by adenosine deaminase: CWI88_12680; purine-nucleoside/S-methyl-5'-thioadenosine phosphorylase / adenosine deaminase: CWI88_05570.
5) Inosine <=> Hypoxanthine. Inosine + Orthophosphate <=> Hypoxanthine + alpha-D-Ribose 1-phosphate (R01863, EC 2.4.2.1). Catalysed by purine-nucleoside phosphorylase: deoD (CWI88_19060); purine-nucleoside/S-methyl-5'-thioadenosine phosphorylase / adenosine deaminase: CWI88_05570; purine/pyrimidine-nucleoside phosphorylase: CWI88_17565.
6) Hypoxanthine => Xanthine. Reaction R01768 or R01769. No gene is listed for this step.
7) Xanthine => Urate. Reaction R02103 or R02107. No gene is listed for this step.

Reaction sequence 6 (genes listed for only part of it):
1) GMP => Guanosine. GMP + H2O <=> Guanosine + Orthophosphate (R01227, EC 3.1.3.5, 3.1.3.-). Catalysed by 5'-nucleotidase: CWI88_16025; 5'/3'-nucleotidase: CWI88_04670; 5'-nucleotidase / UDP-sugar diphosphatase: ushA; GMP/IMP 5'-nucleotidase: CWI88_20990.
2) Guanosine <=> Guanine. Guanosine + Orthophosphate <=> Guanine + alpha-D-Ribose 1-phosphate (R02147, EC 2.4.2.1). Catalysed by purine-nucleoside phosphorylase: deoD; purine-nucleoside/S-methyl-5'-thioadenosine phosphorylase / adenosine deaminase: CWI88_05570; purine/pyrimidine-nucleoside phosphorylase: CWI88_17565.
3) Guanine => Xanthine. Reaction R01676. No gene is listed for this step.
4) Xanthine => Urate. Reaction R02103 or R02107. No gene is listed for this step.

Further reactions:
- 5-Hydroxyisourate => 5-Hydroxy-2-oxo-4-ureido-2,5-dihydro-1H-imidazole-5-carboxylate. 5-Hydroxyisourate + H2O <=> 5-Hydroxy-2-oxo-4-ureido-2,5-dihydro-1H-imidazole-5-carboxylate (R06601, EC 3.5.2.17). Catalysed by 5-hydroxyisourate hydrolase: uraH (CWI88_00430).
- D-Ribose 5-phosphate => 5-Phospho-alpha-D-ribose 1-diphosphate. ATP + D-Ribose 5-phosphate <=> AMP + 5-Phospho-alpha-D-ribose 1-diphosphate (R01049, EC 2.7.6.1). Catalysed by ribose-phosphate pyrophosphokinase: CWI88_09550.
- 1-(5'-Phosphoribosyl)-5-amino-4-imidazolecarboxamide <=> 5-Amino-4-imidazolecarboxyamide. 1-(5'-Phosphoribosyl)-5-amino-4-imidazolecarboxamide + Diphosphate <=> 5-Amino-4-imidazolecarboxyamide + 5-Phospho-alpha-D-ribose 1-diphosphate (R04378, EC 2.4.2.7). Catalysed by adenine phosphoribosyltransferase: CWI88_17055.
- AMP => Adenine. AMP + H2O <=> Adenine + D-Ribose 5-phosphate (R00182, EC 3.2.2.4). Catalysed by AMP nucleosidase: CWI88_08070; pyrimidine/purine-5'-nucleotide nucleosidase: CWI88_04510.
- Adenine => Hypoxanthine. Adenine + H2O <=> Hypoxanthine + Ammonia (R01244, EC 3.5.4.2). Catalysed by adenine deaminase: CWI88_07545.
- Hypoxanthine => IMP. IMP + Diphosphate <=> Hypoxanthine + 5-Phospho-alpha-D-ribose 1-diphosphate (R01132, EC 2.4.2.8). Catalysed by hypoxanthine phosphoribosyltransferase: CWI88_18325.
- Adenine <=> Deoxyadenosine. Deoxyadenosine + Orthophosphate <=> Adenine + 2-Deoxy-D-ribose 1-phosphate (R02557, EC 2.4.2.1). Catalysed by purine-nucleoside phosphorylase: deoD.
- dAMP <=> dADP. ATP + dAMP <=> ADP + dADP (R01547, EC 2.7.4.3). Catalysed by adenylate kinase: CWI88_17030.
- dAMP <=> Deoxyadenosine. dAMP + H2O <=> Deoxyadenosine + Orthophosphate (R02088, EC 3.1.3.5, 3.1.3.89). Catalysed by 5'-nucleotidase: CWI88_16025; 5'/3'-nucleotidase: CWI88_04670; 5'-deoxynucleotidase: CWI88_06755; 5'-nucleotidase / UDP-sugar diphosphatase: ushA.
- Deoxyadenosine => Deoxyinosine. Deoxyadenosine + H2O <=> Deoxyinosine + Ammonia (R02556, EC 3.5.4.4). Catalysed by adenosine deaminase: CWI88_12680.
- Deoxyinosine <=> Hypoxanthine. Deoxyinosine + Orthophosphate <=> Hypoxanthine + 2-Deoxy-D-ribose 1-phosphate (R02748, EC 2.4.2.1). Catalysed by purine-nucleoside phosphorylase: deoD.
- AMP <=> Adenine. AMP + Diphosphate <=> Adenine + 5-Phospho-alpha-D-ribose 1-diphosphate (R00190, EC 2.4.2.7). Catalysed by adenine phosphoribosyltransferase: CWI88_17055.
- Inosine <=> IMP. ATP + Inosine <=> ADP + IMP (R01131, EC 2.7.1.73). Catalysed by inosine kinase: CWI88_17020.
- Adenosine <=> Adenine. Adenosine + Orthophosphate <=> Adenine + alpha-D-Ribose 1-phosphate (R01561, EC 2.4.2.1). Catalysed by purine-nucleoside phosphorylase: deoD; purine-nucleoside/S-methyl-5'-thioadenosine phosphorylase / adenosine deaminase: CWI88_05570; purine/pyrimidine-nucleoside phosphorylase: CWI88_17565.
- Xanthine => Xanthosine 5'-phosphate. Xanthosine 5'-phosphate + Diphosphate <=> Xanthine + 5-Phospho-alpha-D-ribose 1-diphosphate (R02142, EC 2.4.2.22, 2.4.2.8). Catalysed by hypoxanthine phosphoribosyltransferase: CWI88_18325; xanthine phosphoribosyltransferase: CWI88_17770.
- Xanthosine 5'-phosphate => Xanthosine. Xanthosine 5'-phosphate + H2O <=> Xanthosine + Orthophosphate (R02719, EC 3.1.3.5). Catalysed by 5'-nucleotidase: CWI88_16025; 5'/3'-nucleotidase: CWI88_04670; 5'-nucleotidase / UDP-sugar diphosphatase: ushA.
- Xanthosine <=> Xanthine. Xanthosine + Orthophosphate <=> Xanthine + alpha-D-Ribose 1-phosphate (R02297, EC 2.4.2.1). Catalysed by purine-nucleoside phosphorylase: deoD; purine/pyrimidine-nucleoside phosphorylase: CWI88_17565.
- Carbamoyl phosphate => HCO3- + Ammonia. ATP + Ammonia + HCO3- <=> ADP + Carbamoyl phosphate + H2O (R00150, EC 2.7.2.2). Catalysed by carbamate kinase: CWI88_05110, arcC (CWI88_19640).
- P1,P4-Bis(5'-adenosyl)tetraphosphate => ADP. P1,P4-Bis(5'-adenosyl)tetraphosphate + H2O <=> 2 ADP (R00125, EC 3.6.1.41). Catalysed by bis(5'-nucleosyl)-tetraphosphatase (symmetrical): apaH (CWI88_18715).
- ATP => AMP. ATP + H2O <=> AMP + Diphosphate (R00087, EC 3.6.1.9). Catalysed by nucleoside triphosphate diphosphatase: CWI88_04580.
- ATP => 3',5'-Cyclic AMP. ATP <=> 3',5'-Cyclic AMP + Diphosphate (R00089, EC 4.6.1.1). Catalysed by adenylate cyclase, class 1: CWI88_21875.
- 3',5'-Cyclic AMP => AMP. 3',5'-Cyclic AMP + H2O <=> AMP (R00191, EC 3.1.4.53). Catalysed by 3',5'-cyclic-AMP phosphodiesterase: CWI88_03240.
- ATP => dATP. ATP + Formate <=> dATP + CO2 + H2O (R11634, EC 1.1.98.6). Catalysed by ribonucleoside-triphosphate reductase (formate): CWI88_19735.
- GMP => IMP. IMP + Ammonia + NADP+ <=> GMP + NADPH + H+ (R01134, EC 1.7.1.7). Catalysed by GMP reductase: CWI88_18445.
- GMP <=> Guanosine. ATP + Guanosine <=> ADP + GMP (R01228, EC 2.7.1.73). Catalysed by inosine kinase: CWI88_17020.
- Guanine => GMP. GMP + Diphosphate <=> Guanine + 5-Phospho-alpha-D-ribose 1-diphosphate (R01229, EC 2.4.2.22, 2.4.2.8). Catalysed by hypoxanthine phosphoribosyltransferase: CWI88_18325; xanthine phosphoribosyltransferase: CWI88_17770.
- dGTP => dGMP. dGTP + H2O <=> dGMP + Diphosphate (R01855, EC 3.6.1.-). Catalysed by XTP/dITP diphosphohydrolase: CWI88_03735.
- dGMP <=> Deoxyguanosine. dGMP + H2O <=> Deoxyguanosine + Orthophosphate (R01968, EC 3.1.3.5, 3.1.3.89). Catalysed by 5'-nucleotidase: CWI88_16025; 5'/3'-nucleotidase: CWI88_04670; 5'-deoxynucleotidase: CWI88_06755; 5'-nucleotidase / UDP-sugar diphosphatase: ushA.
- dGMP <=> dGDP. ATP + dGMP <=> ADP + dGDP (R02090, EC 2.7.4.8). Catalysed by guanylate kinase: CWI88_00580.
- N6-Succino-2-amino-2'-deoxyadenylate => dZMP. N6-Succino-2-amino-2'-deoxyadenylate <=> dZMP + Fumarate (R12851, EC 4.3.2.2). Catalysed by adenylosuccinate lyase: CWI88_13690.
- dZMP => dZDP. dZMP + ATP <=> dZDP + ADP (R12852, EC 2.7.4.8). Catalysed by guanylate kinase: CWI88_00580.
- dZDP => dZTP. dZDP + ATP <=> dZTP + ADP (R12853, EC 2.7.4.6). Catalysed by nucleoside-diphosphate kinase: CWI88_05945.
- Deoxyguanosine <=> Guanine. Deoxyguanosine + Orthophosphate <=> Guanine + 2-Deoxy-D-ribose 1-phosphate (R01969, EC 2.4.2.1). Catalysed by purine-nucleoside phosphorylase: deoD.
- dGTP => Deoxyguanosine. dGTP + H2O <=> Deoxyguanosine + Triphosphate (R01856, EC 3.1.5.1). Catalysed by dGTPase: CWI88_08995, CWI88_18130.
- GTP => GMP. GTP + H2O <=> GMP + Diphosphate (R00426, EC 3.6.1.9). Catalysed by nucleoside triphosphate diphosphatase: CWI88_04580.
- GTP => Guanosine 3'-diphosphate 5'-triphosphate. ATP + GTP <=> AMP + Guanosine 3'-diphosphate 5'-triphosphate (R00429, EC 2.7.6.5). Catalysed by GTP pyrophosphokinase: CWI88_04575; GTP diphosphokinase / guanosine-3',5'-bis(diphosphate) 3'-diphosphatase: CWI88_00570.
- Guanosine 3'-diphosphate 5'-triphosphate <=> Guanosine 3',5'-bis(diphosphate). Guanosine 3'-diphosphate 5'-triphosphate + H2O <=> Guanosine 3',5'-bis(diphosphate) + Orthophosphate (R03409, EC 3.6.1.11, 3.6.1.40). Catalysed by exopolyphosphatase / guanosine-5'-triphosphate,3'-diphosphate pyrophosphatase: CWI88_06045, CWI88_21995.
- Guanosine 3',5'-bis(diphosphate) <=> GDP. Guanosine 3',5'-bis(diphosphate) + H2O <=> GDP + Diphosphate (R00336, EC 3.1.7.2). Catalysed by GTP diphosphokinase / guanosine-3',5'-bis(diphosphate) 3'-diphosphatase: CWI88_00570.
- GTP => 3',5'-Cyclic GMP. GTP <=> 3',5'-Cyclic GMP + Diphosphate (R00434, EC 4.6.1.1). Catalysed by adenylate cyclase, class 1: CWI88_21875.
- GTP => dGTP. GTP + Formate <=> dGTP + CO2 + H2O (R11633, EC 1.1.98.6). Catalysed by ribonucleoside-triphosphate reductase (formate): CWI88_19735.
- ITP => IDP. ITP + H2O <=> IDP + Orthophosphate (R00719, EC 3.6.1.73). Catalysed by inosine/xanthosine triphosphatase: yjjX (CWI88_18975).
- IDP <=> ITP. ATP + IDP <=> ADP + ITP (R00722, EC 2.7.4.6). Catalysed by nucleoside-diphosphate kinase: CWI88_05945.
- ITP => IMP. ITP + H2O <=> IMP + Diphosphate (R00720, EC 3.6.1.66). Catalysed by XTP/dITP diphosphohydrolase: CWI88_03735; nucleoside triphosphate diphosphatase: CWI88_04580.
- ADP-ribose => D-Ribose 5-phosphate. ADP-ribose + H2O <=> AMP + D-Ribose 5-phosphate (R01054, EC 3.6.1.13, 3.6.1.-). Catalysed by ADP-ribose diphosphatase: CWI88_03230; ADP compounds hydrolase: CWI88_20975.
- alpha-D-Ribose 1-phosphate <=> D-Ribose 5-phosphate (R01057, EC 5.4.2.2, 5.4.2.7). Catalysed by phosphoglucomutase: CWI88_15955; phosphopentomutase: deoB (CWI88_19065).
- XTP => Xanthosine 5'-phosphate. XTP + H2O <=> Xanthosine 5'-phosphate + Diphosphate (R02720, EC 3.6.1.66). Catalysed by XTP/dITP diphosphohydrolase: CWI88_03735.
- dIDP <=> dITP. ATP + dIDP <=> ADP + dITP (R03530, EC 2.7.4.6). Catalysed by nucleoside-diphosphate kinase: CWI88_05945.
- dITP => 2'-Deoxyinosine 5'-phosphate. dITP + H2O <=> 2'-Deoxyinosine 5'-phosphate + Diphosphate (R03531, EC 3.6.1.66). Catalysed by XTP/dITP diphosphohydrolase: CWI88_03735.
- 2',3'-Cyclic AMP => 3'-AMP. 2',3'-Cyclic AMP + H2O <=> 3'-AMP (R03537, EC 3.1.4.16). Catalysed by 2',3'-cyclic-nucleotide 2'-phosphodiesterase / 3'-nucleotidase: cpdB (CWI88_19980).
- 3'-AMP => Adenosine. 3'-AMP + H2O <=> Adenosine + Orthophosphate (R01562, EC 3.1.3.6). Catalysed by 2',3'-cyclic-nucleotide 2'-phosphodiesterase / 3'-nucleotidase: cpdB; 5'/3'-nucleotidase: CWI88_04670.
- 2',3'-Cyclic GMP => Guanosine 3'-phosphate. 2',3'-Cyclic GMP + H2O <=> Guanosine 3'-phosphate (R05135, EC 3.1.4.16). Catalysed by 2',3'-cyclic-nucleotide 2'-phosphodiesterase / 3'-nucleotidase: cpdB.
- Guanosine 3'-phosphate => Guanosine. Guanosine 3'-phosphate + H2O <=> Guanosine + Orthophosphate (R02148, EC 3.1.3.6). Catalysed by 2',3'-cyclic-nucleotide 2'-phosphodiesterase / 3'-nucleotidase: cpdB; 5'/3'-nucleotidase: CWI88_04670.
- Sulfate => Adenylyl sulfate. ATP + Sulfate <=> Diphosphate + Adenylyl sulfate (R00529, EC 2.7.7.4). Catalysed by sulfate adenylyltransferase subunit 1: CWI88_04635; sulfate adenylyltransferase subunit 2: CWI88_04630.
- Adenylyl sulfate => 3'-Phosphoadenylyl sulfate. ATP + Adenylyl sulfate <=> ADP + 3'-Phosphoadenylyl sulfate (R00509, EC 2.7.1.25). Catalysed by adenylylsulfate kinase: cysC (CWI88_04640).

The pathway described above: Purine metabolism - Enterobacter cancerogenus
KEGG pathway ecan00230
Class: Metabolism > Nucleotide metabolism

Modules complete in this genome:
- De novo purine biosynthesis, PRPP + glutamine => IMP (M00048)
- Adenine ribonucleotide biosynthesis, IMP => ADP,ATP (M00049)
- Guanine ribonucleotide biosynthesis, IMP => GDP,GTP (M00050)
- Deoxyribonucleotide biosynthesis, ADP/GDP/CDP/UDP => dATP/dGTP/dCTP/dUTP (M00053)
- PRPP biosynthesis, ribose-5P => PRPP (M00005)
